Aminoacyl-tRNA biosynthesis - Sphingobium indicum UT26S
KEGG pathway sjp00970
Organism: Sphingobium indicum UT26S (Prokaryotes > Bacteria > Alphaproteobacteria > Sphingobium)
The steps and any description are KEGG's general ones. This genome's genes are matched to them by orthology.
Class: Genetic Information Processing > Translation

Reactions
* L-Asparaginyl-tRNA(Asn) => L-Aspartyl-tRNA(Asn). L-Asparaginyl-tRNA(Asn) + L-Glutamate + Orthophosphate + ADP <=> L-Aspartyl-tRNA(Asn) + L-Glutamine + ATP + H2O (R04212, EC 6.3.5.6). Catalysed by aspartyl-tRNA(Asn)/glutamyl-tRNA(Gln) amidotransferase subunit A: gatA (SJA_C1-22090); aspartyl-tRNA(Asn)/glutamyl-tRNA(Gln) amidotransferase subunit B: gatB (SJA_C1-22060); aspartyl-tRNA(Asn)/glutamyl-tRNA(Gln) amidotransferase subunit C: gatC (SJA_C1-22100).
* Glutaminyl-tRNA => L-Glutamyl-tRNA(Gln). Glutaminyl-tRNA + L-Glutamate + Orthophosphate + ADP <=> L-Glutamyl-tRNA(Gln) + L-Glutamine + ATP + H2O (R03905, EC 6.3.5.7). Catalysed by aspartyl-tRNA(Asn)/glutamyl-tRNA(Gln) amidotransferase subunit A: gatA; aspartyl-tRNA(Asn)/glutamyl-tRNA(Gln) amidotransferase subunit B: gatB; aspartyl-tRNA(Asn)/glutamyl-tRNA(Gln) amidotransferase subunit C: gatC.
* L-Glutamate => L-Glutamyl-tRNA(Glu). tRNA(Glu) + L-Glutamate + ATP <=> L-Glutamyl-tRNA(Glu) + Diphosphate + AMP (R05578, EC 6.1.1.17). Catalysed by glutamyl-tRNA synthetase: gltX (SJA_C1-03200), gltX (SJA_C1-08940).

Other genes on the map
* SJA_C1-t0020: tRNA-Ala [K14218]
* SJA_C1-t0330: tRNA-Ala [K14218]
* SJA_C1-t0340: tRNA-Ala [K14218]
* SJA_C1-t0400: tRNA-Ala [K14218]
* SJA_C2-t0020: tRNA-Ala [K14218]
* SJA_C2-t0040: tRNA-Ala [K14218]
* SJA_C1-t0240: tRNA-Arg [K14219]
* SJA_C1-t0250: tRNA-Arg [K14219]
* SJA_C1-t0300: tRNA-Arg [K14219]
* SJA_C1-t0410: tRNA-Arg [K14219]
* SJA_C1-t0430: tRNA-Arg [K14219]
* SJA_C1-t0170: tRNA-Asn [K14220]
* SJA_C1-t0180: tRNA-Asn [K14220]
* SJA_C1-t0150: tRNA-Asp [K14221]
* SJA_C1-t0160: tRNA-Asp [K14221]
* SJA_C1-t0420: tRNA-Cys [K14222]
* SJA_C1-t0130: tRNA-Gln [K14223]
* SJA_C1-t0440: tRNA-Gln [K14223]
* SJA_C1-t0320: tRNA-Glu [K14224]
* SJA_C1-t0490: tRNA-Glu [K14224]
* SJA_C1-t0380: tRNA-Gly [K14225]
* SJA_C1-t0470: tRNA-Gly [K14225]
* SJA_C1-t0500: tRNA-Gly [K14225]
* SJA_C1-t0360: tRNA-His [K14226]
* SJA_C1-t0010: tRNA-Ile [K14227]
* SJA_C2-t0010: tRNA-Ile [K14227]
* SJA_C2-t0030: tRNA-Ile [K14227]
* SJA_C1-t0060: tRNA-Leu [K14228]
* SJA_C1-t0080: tRNA-Leu [K14228]
* SJA_C1-t0290: tRNA-Leu [K14228]
* SJA_C1-t0310: tRNA-Leu [K14228]
* SJA_C1-t0350: tRNA-Leu [K14228]
* SJA_C1-t0260: tRNA-Lys [K14229]
* SJA_C1-t0270: tRNA-Lys [K14229]
* SJA_C1-t0280: tRNA-Lys [K14229]
* SJA_C1-t0370: tRNA-Lys [K14229]
* SJA_C1-t0030: tRNA-Met [K14230]
* SJA_C1-t0200: tRNA-Met [K14230]
* SJA_C1-t0390: tRNA-Met [K14230]
* SJA_C1-t0070: tRNA-Phe [K14231]
* SJA_C1-t0090: tRNA-Pro [K14232]
* SJA_C1-t0140: tRNA-Pro [K14232]
* SJA_C1-t0210: tRNA-Pro [K14232]
* SJA_C1-t0100: tRNA-Ser [K14233]
* SJA_C1-t0220: tRNA-Ser [K14233]
* SJA_C1-t0480: tRNA-Ser [K14233]
* SJA_C1-t0510: tRNA-Ser [K14233]
* SJA_C1-t0040: tRNA-Thr [K14234]
* SJA_C1-t0120: tRNA-Thr [K14234]
* SJA_C1-t0190: tRNA-Thr [K14234]
* SJA_C1-t0450: tRNA-Trp [K14235]
* SJA_C1-t0110: tRNA-Tyr [K14236]
* SJA_C1-t0050: tRNA-Val [K14237]
* SJA_C1-t0230: tRNA-Val [K14237]
* SJA_C1-t0460: tRNA-Val [K14237]

Compounds on the reference map, across all species
L-Glutamate; Glycine; L-Alanine; L-Lysine; L-Aspartate; L-Arginine; L-Glutamine; L-Serine; L-Methionine; L-Tryptophan; L-Phenylalanine; L-Tyrosine; L-Cysteine; Tetrahydrofolate; L-Leucine; L-Histidine; L-Proline; L-Asparagine; L-Valine; L-Threonine; 10-Formyltetrahydrofolate; L-Isoleucine; L-Alanyl-tRNA; O-Phospho-L-serine; L-Lysyl-tRNA; L-Leucyl-tRNA; L-Arginyl-tRNA(Arg); Glutaminyl-tRNA; Glycyl-tRNA(Gly); L-Methionyl-tRNA; L-Seryl-tRNA(Ser); L-Valyl-tRNA(Val); L-Prolyl-tRNA(Pro); L-Tyrosyl-tRNA(Tyr); L-Aspartyl-tRNA(Asp); L-Glutamyl-tRNA(Glu); L-Histidyl-tRNA(His); L-Threonyl-tRNA(Thr); L-Cysteinyl-tRNA(Cys); L-Isoleucyl-tRNA(Ile); N-Formylmethionyl-tRNA; L-Asparaginyl-tRNA(Asn); L-Phenylalanyl-tRNA(Phe); L-Tryptophanyl-tRNA(Trp); L-Glutamyl-tRNA(Gln); L-Aspartyl-tRNA(Asn); L-Seryl-tRNA(Sec); L-Selenocysteinyl-tRNA(Sec); L-Pyrrolysine; O-Phosphoseryl-tRNA(Sec); O-Phosphoseryl-tRNA(Cys); L-Pyrrolysyl-tRNA(Pyl)

Related pathways
* Alanine, aspartate and glutamate metabolism; Glycine, serine and threonine metabolism; Cysteine and methionine metabolism; Valine, leucine and isoleucine biosynthesis; Lysine biosynthesis; Arginine and proline metabolism; Histidine metabolism; Tryptophan metabolism; Phenylalanine, tyrosine and tryptophan biosynthesis
